Receptor: Trpm6
Organism: Rattus norvegicus

Ligands in cell-cell communication lists:
- Umod (Uromodulin): listed by ConnectomeDB2025; inferred from the human pair; PMID 30139743